D-alanine biosynthesis in Paenirhodobacter huangdaonensis

Class: Amino-acid biosynthesis. Proteins placed by automatic annotation (unreviewed entries).

Sub-pathway: D-alanine from L-alanine
Step 1 of 1: alanine racemase (EC 5.1.1.1). Genes: alr (EOW66_04735, A0A443LXE5)
  L-alanine = D-alanine [RHEA:20249]
